EMBL GEMs Tepidimonas taiwanensis VT154 175: Purine and Pyrimidine Biosynthesis
Organism: Tepidimonas taiwanensis VT154 175
25 reactions and 25 genes.
The model file names no subsystems; reactions are grouped by the subsystem or pathway that their identifiers have in BiGG, VMH, KEGG or MetaCyc, so a group may be only a fragment of its pathway.

reaction | equation | compartment | EC | gene rule | PMID
Phosphoribosylaminoimidazole carboxylase (mutase rxn) | 5-amino-1-(5-phospho-D-ribosyl)imidazole-4-carboxylate <=> 5-phosphoribosyl-5-carboxyaminoimidazole | cytosol | 5.4.99.18 | WP_043699286.1 | -
Aspartate carbamoyltransferase | L-Aspartate + Carbamoyl phosphate => N-Carbamoyl-L-aspartate + H+ + Phosphate | cytosol | 2.1.3.2 | WP_043703839.1 | -
Dihydroorotase | (S)-Dihydroorotate + H2O <=> N-Carbamoyl-L-aspartate + H+ | cytosol | 3.5.2.3 | WP_043697936.1 or WP_043703842.1 | -
CTP synthase (glutamine) | ATP + L-Glutamine + H2O + UTP => ADP + CTP + L-Glutamate + 2 H+ + Phosphate | cytosol | 6.3.4.2 | WP_043699051.1 | -
Dihydoorotic acid dehydrogenase (quinone8) | (S)-Dihydroorotate + Ubiquinone-8 => Orotate + Ubiquinol-8 | cytosol | - | WP_043703257.1 | -
Orotate phosphoribosyltransferase | Orotidine 5'-phosphate + Diphosphate <=> Orotate + 5-Phospho-alpha-D-ribose 1-diphosphate | cytosol | 2.4.2.10 | WP_043702822.1 | -
Glutamine phosphoribosyldiphosphate amidotransferase | L-Glutamine + H2O + 5-Phospho-alpha-D-ribose 1-diphosphate => L-Glutamate + Diphosphate + 5-Phospho-beta-D-ribosylamine | cytosol | 2.4.2.14 | WP_043697843.1 | -
Phosphoribosylglycinamide synthase | ATP + Glycine + 5-Phospho-beta-D-ribosylamine <=> ADP + N1-(5-Phospho-D-ribosyl)glycinamide + H+ + Phosphate | cytosol | 6.3.4.13 | WP_043701558.1 | -
Phosphoribosylglycinamide formyltransferase | 10-Formyltetrahydrofolate + N1-(5-Phospho-D-ribosyl)glycinamide <=> N2-Formyl-N1-(5-phospho-D-ribosyl)glycinamide + H+ + 5,6,7,8-Tetrahydrofolate | cytosol | 2.1.2.2 | WP_043703969.1 | -
Phosphoribosylformylglycinamidine synthase | ATP + N2-Formyl-N1-(5-phospho-D-ribosyl)glycinamide + L-Glutamine + H2O => ADP + 2-(Formamido)-N1-(5-phospho-D-ribosyl)acetamidine + L-Glutamate + H+ + Phosphate | cytosol | 6.3.5.3 | WP_043703431.1 | -
Phosphoribosylaminoimidazole synthase | ATP + 2-(Formamido)-N1-(5-phospho-D-ribosyl)acetamidine => ADP + 5-amino-1-(5-phospho-D-ribosyl)imidazole + 2 H+ + Phosphate | cytosol | 6.3.3.1 | WP_043703730.1 | -
Phosphoribosylaminoimidazole carboxylase | 5-amino-1-(5-phospho-D-ribosyl)imidazole + ATP + Bicarbonate => 5-phosphoribosyl-5-carboxyaminoimidazole + ADP + H+ + Phosphate | cytosol | 6.3.4.18 | WP_043699289.1 | -
Phosphoribosylaminoimidazolecarboxamide formyltransferase | 10-Formyltetrahydrofolate + 5-Amino-1-(5-Phospho-D-ribosyl)imidazole-4-carboxamide <=> 5-Formamido-1-(5-phospho-D-ribosyl)imidazole-4-carboxamide + 5,6,7,8-Tetrahydrofolate | cytosol | 2.1.2.3 | WP_043702856.1 | -
IMP cyclohydrolase | H2O + IMP <=> 5-Formamido-1-(5-phospho-D-ribosyl)imidazole-4-carboxamide | cytosol | 3.5.4.10 | WP_043702856.1 | -
Dihydroorotic acid (menaquinone-8) | (S)-Dihydroorotate + Menaquinone 8 => Menaquinol 8 + Orotate | cytosol | - | WP_043703257.1 | -
Dihydoorotic acid dehydrogenase  irreversible | (S)-Dihydroorotate + O2 => Hydrogen peroxide + Orotate | cytosol | 1.3.99.11 | WP_043703257.1 | -
Orotidine-5'-phosphate decarboxylase | H+ + Orotidine 5'-phosphate => CO2 + UMP | cytosol | 4.1.1.23 | WP_043699578.1 | -
Phosphoribosylaminoimidazolesuccinocarboxamide synthase | 5-amino-1-(5-phospho-D-ribosyl)imidazole-4-carboxylate + L-Aspartate + ATP => (S)-2-[5-Amino-1-(5-phospho-D-ribosyl)imidazole-4-carboxamido]succinate + ADP + H+ + Phosphate | cytosol | 6.3.2.6 | WP_043699277.1 or WP_052231856.1 | -
Adenylosuccinate lyase | (S)-2-[5-Amino-1-(5-phospho-D-ribosyl)imidazole-4-carboxamido]succinate <=> 5-Amino-1-(5-Phospho-D-ribosyl)imidazole-4-carboxamide + Fumarate | cytosol | 4.3.2.2 | WP_052231550.1 | -
Adenylsuccinate lyase | N6-(1,2-Dicarboxyethyl)-AMP <=> AMP + Fumarate | cytosol | 4.3.2.2 | WP_052231550.1 | -
Adenylosuccinate synthase | L-Aspartate + GTP + IMP => N6-(1,2-Dicarboxyethyl)-AMP + GDP + 2 H+ + Phosphate | cytosol | 6.3.4.4 | WP_043701657.1 | -
GMP reductase | GMP + 2 H+ + Nicotinamide adenine dinucleotide phosphate - reduced => IMP + Nicotinamide adenine dinucleotide phosphate + Ammonium | cytosol | 1.7.1.7 | WP_043699119.1 | -
IMP dehydrogenase | H2O + IMP + Nicotinamide adenine dinucleotide => H+ + Nicotinamide adenine dinucleotide - reduced + Xanthosine 5'-phosphate | cytosol | 1.1.1.205 | WP_043701374.1 or WP_043703325.1 or WP_082007480.1 | -
GMP synthase | ATP + Ammonium + Xanthosine 5'-phosphate => AMP + GMP + 2 H+ + Diphosphate | cytosol | 6.3.5.2 | WP_052231740.1 | -
GMP synthase | ATP + L-Glutamine + H2O + Xanthosine 5'-phosphate => AMP + L-Glutamate + GMP + 2 H+ + Diphosphate | cytosol | 6.3.5.2 | WP_043703329.1 or WP_052231740.1 | -